A KEGG organism pathway
Organism: Streptomyces glycanivorans (Prokaryotes > Bacteria > Actinomycetota > Streptomyces)
Genes are placed on KEGG's reference pathway by orthology. The organism may not use every step.
Only part of this genome's gene assignments is listed here.

## Reactions
  Propanoyl-CoA <=> Propenoyl-CoA. Electron-transferring flavoprotein + Propanoyl-CoA <=> Reduced electron-transferring flavoprotein + Propenoyl-CoA (R04432, EC 1.3.8.1). Catalysed by butyryl-CoA dehydrogenase: P8A20_28250.
  Propenoyl-CoA <=> 3-Hydroxypropionyl-CoA. 3-Hydroxypropionyl-CoA <=> Propenoyl-CoA + H2O (R03045, EC 4.2.1.17). Catalysed by enoyl-CoA hydratase: P8A20_10875.
  3-Oxopropanoate => Acetyl-CoA. 3-Oxopropanoate + CoA + NAD+ <=> Acetyl-CoA + CO2 + NADH + H+ (R00705, EC 1.2.1.18, 1.2.1.27). Catalysed by malonate-semialdehyde dehydrogenase (acetylating) / methylmalonate-semialdehyde dehydrogenase: mmsA (P8A20_23640).
  3-Oxopropanoate => Acetyl-CoA. 3-Oxopropanoate + CoA + NADP+ <=> Acetyl-CoA + CO2 + NADPH + H+ (R00706, EC 1.2.1.18). Catalysed by malonate-semialdehyde dehydrogenase (acetylating) / methylmalonate-semialdehyde dehydrogenase: mmsA.
  beta-Alanine <=> 3-Oxopropanoate. beta-Alanine + 2-Oxoglutarate <=> 3-Oxopropanoate + L-Glutamate (R00908, EC 2.6.1.19). Catalysed by 4-aminobutyrate aminotransferase: P8A20_05370; 4-aminobutyrate aminotransferase / (S)-3-amino-2-methylpropionate transaminase / 5-aminovalerate transaminase: gabT (P8A20_09685).
  beta-Alanine => Pantothenate. ATP + (R)-Pantoate + beta-Alanine <=> AMP + Diphosphate + Pantothenate (R02473, EC 6.3.2.1). Catalysed by pantoate--beta-alanine ligase: panC (P8A20_19835).
  5,6-Dihydrouracil <=> 3-Ureidopropionate. 5,6-Dihydrouracil + H2O <=> 3-Ureidopropionate (R02269, EC 3.5.2.2). Catalysed by dihydropyrimidinase: hydA (P8A20_05365).
  3-Aminopropanal => beta-Alanine. 3-Aminopropanal + NAD+ + H2O <=> beta-Alanine + NADH + H+ (R00904, EC 1.2.1.3). Catalysed by aldehyde dehydrogenase (NAD+): P8A20_20440.
  4-Aminobutyraldehyde => 4-Aminobutanoate. 4-Aminobutyraldehyde + NAD+ + H2O <=> 4-Aminobutanoate + NADH + H+ (R02549, EC 1.2.1.3). Catalysed by aldehyde dehydrogenase (NAD+): P8A20_20440.

This pathway is beta-Alanine metabolism - Streptomyces glycanivorans.
KEGG pathway sgly00410
Class: Metabolism > Metabolism of other amino acids
